Hydrogen sulfide biosynthesis in Komagataeibacter saccharivorans

Class: Sulfur metabolism. Proteins placed by automatic annotation (unreviewed entries).

Sub-pathway: sulfite from sulfate
Step 1 of 3: sulfate adenylyltransferase (EC 2.7.7.4); adenylyl-sulfate kinase (EC 2.7.1.25). Genes: cysNC (CD178_02331, A0A347WDY8)
  sulfate + ATP + H(+) = adenosine 5'-phosphosulfate + diphosphate [RHEA:18133]
  adenosine 5'-phosphosulfate + ATP = 3'-phosphoadenylyl sulfate + ADP + H(+) [RHEA:24152]
